Carbohydrate-active enzymes of one genome, by CAZy family (locus or protein name [GenBank protein]).
Glycoside Hydrolases (GH) in 22 proteins; GlycosylTransferases (GT) in 23 proteins; Carbohydrate Esterases (CE) in 3 proteins; Carbohydrate-Binding Modules (CBM) in 5 proteins

GH3
  OXA89_06020 [WAI65623.1]
  OXA89_04680 [WAI65374.1]
GH5
  OXA89_09555 [WAI63390.1]
GH13
  OXA89_08215 [WAI63146.1]
  OXA89_12965 [WAI64032.1]
  OXA89_08205 [WAI63144.1]
GH15
  OXA89_02325 (LegY) [WAI64925.1]
GH16
  OXA89_08495 [WAI63199.1]
GH18
  OXA89_11250 [WAI63704.1]
  OXA89_05650 [WAI65555.1]
GH23
  OXA89_03530 [WAI65151.1]
GH23+CBM50+CBM50
  OXA89_05680 [WAI65560.1]
GH23+CBM50+CBM50+CBM50
  OXA89_06320 [WAI65681.1]
GH37
  OXA89_09330 [WAI63348.1]
GH73
  OXA89_06195 [WAI65658.1]
GH102
  OXA89_10020 [WAI63472.1]
  OXA89_13050 [WAI64048.1]
GH103
  OXA89_09285 (MltB) [WAI66031.1]
  OXA89_14950 [WAI64403.1]
GHnc
  OXA89_15050 [WAI64422.1]
  OXA89_06865 [WAI65787.1]
  OXA89_07375 [WAI65886.1]
GT2
  OXA89_04140 [WAI65269.1]
  OXA89_12710 [WAI63984.1]
  OXA89_06845 [WAI65783.1]
  OXA89_04145 [WAI65270.1]
  OXA89_04350 [WAI65310.1]
GT4
  OXA89_15105 [WAI64432.1]
  OXA89_15115 [WAI64434.1]
  OXA89_14830 [WAI64381.1]
  OXA89_08010 [WAI63107.1]
GT9
  OXA89_13795 [WAI64189.1]
GT19
  OXA89_15085 (LpxB) [WAI66062.1]
  OXA89_06665 (LpxB) [WAI65748.1]
GT28
  OXA89_04295 [WAI65299.1]
GT30
  OXA89_11870 (WaaA) [WAI63823.1]
GT32
  OXA89_09950 [WAI66035.1]
GT51
  OXA89_04880 [WAI65414.1]
  OXA89_08175 (PbpC) [WAI63140.1]
GT88
  OXA89_06650 [WAI65745.1]
  OXA89_07245 (Lgt3) [WAI65860.1]
GT119
  OXA89_13390 (FtsW) [WAI66051.1]
  OXA89_06680 (RodA) [WAI65751.1]
GT121
  OXA89_04355 [WAI65311.1]
GTnc
  OXA89_04065 (PseG) [WAI65254.1]
CE4
  OXA89_08035 [WAI63112.1]
CE11
  OXA89_13355 (LpxC) [WAI64104.1]
CEnc
  OXA89_11885 [WAI63826.1]
CBM50
  OXA89_13290 [WAI64091.1]
  OXA89_13815 [WAI66054.1]
  OXA89_06270 [WAI65671.1]

Together, these records describe Legionella pneumophila PATHC027.